One subsystem of Oribacterium_sp._NK2B42_[OrispNK2B42_FD]-draft (thh32/MiMiC2), a genome-scale metabolic model of Oribacterium sp. NK2B42: 3 reactions and 2 genes.

- 2 Acetyl-CoA <-> CoA + Acetoacetyl-CoA in the cytosol. Acetyl-CoA:acetyl-CoA C-acetyltransferase (EC 2.3.1.16, 2.3.1.9), encoded by scaffold00035_1655_498. KEGG R00238; MetaNetX MNXR95194.
- Acetyl-CoA + Butyryl-CoA <-> CoA + 3-Oxohexanoyl-CoA in the cytosol. butanoyl-CoA:acetyl-CoA C-butanoyltransferase (EC 2.3.1.16), encoded by scaffold00035_1655_498. KEGG R01177; MetaNetX MNXR95196.
- H+ + NADPH + Acetone <-> NADP + 2-Propanol in the cytosol. Propan-2-ol:NADP+ oxidoreductase (EC 1.1.1.80), encoded by scaffold00010_90752_89526. KEGG R01550; MetaNetX MNXR95712.

Subsystem: isopropanol biosynthesis (engineered)